Staphylococcus aureus BSN9R
===========================

Carbohydrate-active enzymes of this genome, by CAZy family (locus or protein name [GenBank protein]).
Taxonomy ID: 1280
Lineage: cellular organisms; Bacteria; Bacillati; Bacillota; Bacilli; Caryophanales; Staphylococcaceae; Staphylococcus
Glycoside Hydrolases (GH) in 15 proteins; GlycosylTransferases (GT) in 22 proteins; Polysaccharide Lyases (PL) in 1 proteins; Carbohydrate Esterases (CE) in 2 proteins; Carbohydrate-Binding Modules (CBM) in 5 proteins

GH1 (2): FSN22_11625 (LacG) [QEA22502.1]; FSN22_01405 [QEA20663.1]
GH13 (2): FSN22_07790 [QEA21842.1]; FSN22_02445 (TreC) [QEA20853.1]
GH32 (1): FSN22_10770 [QEA22358.1]
GH73 (6): FSN22_14550 [QEA23170.1]; FSN22_05350 [QEA21382.1]; FSN22_12220 [QEA23128.1]; FSN22_09140 [QEA22099.1]; FSN22_14100 [QEA22956.1]; FSN22_03390 [QEA21009.1]
GH170 (1): FSN22_01040 [QEA23037.1]
GHnc (3): FSN22_11090 (SceD) [QEA22413.1]; FSN22_10385 [QEA22288.1]; FSN22_13670 (IsaA) [QEA22876.1]
GT2 (5): FSN22_13640 [QEA22871.1]; FSN22_14210 (PgaC) [QEA22977.1]; FSN22_03550 [QEA21041.1]; FSN22_01365 [QEA20655.1]; FSN22_03875 [QEA21104.1]
GT4 (8): FSN22_05255 [QEA21363.1]; FSN22_14120 (GtfA) [QEA22960.1]; FSN22_07530 (BshA) [QEA21792.1]; FSN22_00725 [QEA20540.1]; FSN22_03030 [QEA20945.1]; FSN22_00890 [QEA20567.1]; FSN22_00875 [QEA20564.1]; FSN22_03025 [QEA20944.1]
GT8 (1): FSN22_14115 (GtfB) [QEA22959.1]
GT26 (1): FSN22_03530 [QEA21037.1]
GT28 (2): FSN22_07325 [QEA21752.1]; FSN22_05140 [QEA21347.1]
GT51 (3): FSN22_09925 [QEA22204.1]; FSN22_08895 [QEA22053.1]; FSN22_07490 [QEA21784.1]
GT119 (2): FSN22_05665 [QEA21444.1]; FSN22_11020 [QEA22400.1]
PL8 (1): FSN22_11695 (HysA) [QEA22514.1]
CE4 (1): FSN22_14220 (IcaB) [QEA22979.1]
CE9 (1): FSN22_03860 (NagA) [QEA21101.1]
CBM50 (3): FSN22_07650 (EbpS) [QEA21815.1]; FSN22_04160 [QEA21160.1]; FSN22_00625 (SpA) [QEA20520.1]
CBM50+CBM50 (1): FSN22_03675 [QEA21066.1]
CBM50+CBM50+CBM50 (1): FSN22_02390 (AaA) [QEA20843.1]